Path2Models BMID000000140919: Sphingolipid metabolism
Organism: Xenopus laevis
27 reactions and 34 genes.
The model assigns no subsystems; reactions are grouped by the KEGG pathway of their KEGG reaction, so a group may be only a fragment of its pathway. Arrows are two-way because the pipeline did not curate directions.

reaction | equation | compartment | EC | gene rule | PMID
N-acylsphingosine amidohydrolase | H2O + N-acyl-sphinganine ⇌ sphinganine + fatty acid anion | intracellular | 3.5.1.23 | acer3.S or asah1.L | -
Phytoceramide amidohydrolase | H2O + N-acyl-4-hydroxysphinganine ⇌ fatty acid anion + 4-hydroxysphinganine | intracellular | 3.5.1.23 | asah1.L | -
N-Acylsphingosine amidohydrolase | N-acylsphingosine + H2O ⇌ sphingosine(1+) + fatty acid anion | intracellular | 3.5.1.23 | asah1.L or acer2.S | -
acyl-CoA:sphingosine N-acyltransferase | H(+) + N-acylsphingosine + CoA ⇌ sphingosine(1+) + acyl-CoA | intracellular | 2.3.1.24 | cers3.L or cers5.L or cers3.S or cers5.S | -
acyl-CoA:sphingosine N-acyltransferase | H(+) + CoA + N-acyl-sphinganine ⇌ sphinganine + acyl-CoA | intracellular | 2.3.1.24 | cers3.L or cers5.L or cers3.S or cers5.S | -
acyl-CoA: phytosphingosine N-acyltransferase | CoA + N-acyl-4-hydroxysphinganine ⇌ acyl-CoA + 4-hydroxysphinganine | intracellular | 2.3.1.24 | asah1.L | -
3-sn-phosphatidate phosphohydrolase | H2O + (2S,3R)-2-azaniumyl-3-hydroxyoctadecyl phosphate ⇌ sphinganine + phosphate | intracellular | 3.1.3.-, 3.1.3.4 | sgpp2.L or plpp2.S or plpp1.S or plpp3.L or plpp3.S or plpp1.L | -
Sphinganine:NADP+ 3-oxidoreductase | H(+) + 3-dehydro-D-sphinganine + NADPH ⇌ sphinganine + NADP(+) | intracellular | 1.1.1.102 | kdsr.L | -
ATP:sphinganine 1-phosphotransferase | H(+) + (2S,3R)-2-azaniumyl-3-hydroxyoctadecyl phosphate + ADP ⇌ ATP + sphinganine | intracellular | 2.7.1.91 | sphk1.L | -
3-sn-phosphatidate phosphohydrolase | H2O + sphingosine 1-phosphate ⇌ sphingosine(1+) + phosphate | intracellular | 3.1.3.-, 3.1.3.4 | plpp2.S or plpp1.S or plpp3.L or plpp3.S or plpp1.L | -
ATP:sphingosine 1-phosphotransferase | H(+) + sphingosine 1-phosphate + ADP ⇌ sphingosine(1+) + ATP | intracellular | 2.7.1.91 | sphk1.L | -
R06519 | AH2 + dioxygen + N-acyl-sphinganine ⇌ N-acylsphingosine + 2 H2O + an oxidized electron acceptor | intracellular | 1.14.-.- | degs3.L or MGC83232 or degs2.L | -
Sphingomyelin cholinephosphohydrolase | H2O + N-acyl-sphingosylphosphocholine ⇌ H(+) + N-acylsphingosine + choline phosphate | intracellular | 3.1.4.12, 3.1.4.3 | smpd4.L or smpd3.L or sgms1.S | -
ATP:ceramide 1-phosphotransferase | H(+) + ADP + ceramide phosphate ⇌ N-acylsphingosine + ATP | intracellular | 2.7.1.138 | cerk.L | -
3-sn-phosphatidate phosphohydrolase | H2O + ceramide phosphate ⇌ N-acylsphingosine + phosphate | intracellular | 3.1.3.-, 3.1.3.4 | plpp2.S or plpp1.S or plpp3.L or plpp3.S or plpp1.L | -
D-Glucosyl-N-acylsphingosine glucohydrolase | H2O + beta-D-glucosyl-(1<->1)-ceramide ⇌ N-acylsphingosine + D-glucopyranose | intracellular | 3.2.1.45, 3.2.1.62 | gba1.L or ugcg.L or ugcg.S | -
UDP-glucose:N-acylsphingosine D-glucosyltransferase | H(+) + UDP + beta-D-glucosyl-(1<->1)-ceramide ⇌ N-acylsphingosine + UDP-D-glucose(2-) | intracellular | 2.4.1.80 | ugcg.L or ugcg.S or gba1.L | -
ceramide:phosphatidylcholine cholinephosphotransferase | N-acylsphingosine + a 1,2-diacyl-sn-glycero-3-phosphocholine ⇌ N-acyl-sphingosylphosphocholine + 1,2-diacyl-sn-glycerol | intracellular | 2.7.8.27, 2.7.8.3 | sgms1.S or smpd4.L or smpd3.L | -
CDP-choline:N-acylsphingosine cholinephosphotransferase | H(+) + CMP + N-acyl-sphingosylphosphocholine ⇌ N-acylsphingosine + CDP-choline(1-) | intracellular | 2.7.8.3 | sgms1.S or smpd4.L or smpd3.L | -
Palmitoyl-CoA:L-serine C-palmitoyltransferase (decarboxylating) | H(+) + L-serine + palmitoyl-CoA ⇌ CoA + CO(2) + 3-dehydro-D-sphinganine | intracellular | 2.3.1.50 | sptlc1.L or sptlc2.S or sptlc3.S | -
Digalactosylceramide galactohydrolase | H2O + lactosyl-N-acylsphingosine ⇌ D-galactosyl-N-acylsphingosine + D-galactopyranose | intracellular | 3.2.1.22 | gla.S | -
Acylneuraminyl hydrolase | H2O + GM4 ⇌ H(+) + N-acetylneuraminate + D-galactosyl-N-acylsphingosine | intracellular | 3.2.1.18 | neu1.L | -
Sulfatide sulfohydrolase | 2 H(+) + D-galactosyl-N-acylsphingosine + sulfate ⇌ galactosylceramide sulfate + H2O | intracellular | 3.1.6.1, 3.1.6.8 | arsa.S | -
R06099 | H2O + lactosyl-N-acylsphingosine ⇌ beta-D-glucosyl-(1<->1)-ceramide + D-galactopyranose | intracellular | 3.2.1.23 | glb1l.L or b4galt6.L | -
UDP-galactose:beta-D-glucosyl-(1<->1)-ceramide beta-1,4-galactosyltransferase | H(+) + UDP + lactosyl-N-acylsphingosine ⇌ beta-D-glucosyl-(1<->1)-ceramide + UDP-alpha-D-galactose | intracellular | 2.4.1.274, 2.4.1.275 | b4galt6.L or glb1l.L | -
Sphinganine-1-phosphate pamlmitaldehyde-lyase | (2S,3R)-2-azaniumyl-3-hydroxyoctadecyl phosphate ⇌ phosphoethanolamine + hexadecanal | intracellular | 4.1.2.27 | sgpl1.L | -
sphingosine-1-phosphate palmitaldehyde-lyase (phosphoethanolamine-forming) | trans-hexadec-2-enal + phosphoethanolamine ⇌ sphingosine 1-phosphate | intracellular | 4.1.2.-, 4.1.2.27 | sgpl1.L | -

Genes: acer3.S, asah1.L, sgpp2.L, plpp2.S, plpp1.S, plpp3.L, plpp3.S, plpp1.L, cers3.L, cers5.L, cers3.S, cers5.S, degs3.L, MGC83232, degs2.L, smpd4.L, smpd3.L, sgms1.S, cerk.L, sptlc1.L, sptlc2.S, sptlc3.S, kdsr.L, gla.S, neu1.L, glb1l.L, b4galt6.L, gba1.L, ugcg.L, ugcg.S, acer2.S, sphk1.L, sgpl1.L, arsa.S